(R)-pantothenate biosynthesis in Sphingobium ummariense RL-3

Class: Cofactor biosynthesis. Proteins placed by automatic annotation (unreviewed entries).

Sub-pathway: (R)-pantoate from 3-methyl-2-oxobutanoate
Step 1 of 2: 3-methyl-2-oxobutanoate hydroxymethyltransferase (EC 2.1.2.11). Genes: panB (M529_09620, T0IUH0)
  (6R)-5,10-methylene-5,6,7,8-tetrahydrofolate + 3-methyl-2-oxobutanoate + H2O = 2-dehydropantoate + (6S)-5,6,7,8-tetrahydrofolate [RHEA:11824]
Step 2 of 2: 2-dehydropantoate 2-reductase (EC 1.1.1.169). Genes: M529_10975 (T0K658)
  (R)-pantoate + NADP(+) = 2-dehydropantoate + NADPH + H(+) [RHEA:16233]

Sub-pathway: (R)-pantothenate from (R)-pantoate and beta-alanine
Step 1 of 1: pantoate--beta-alanine ligase (AMP-forming) (EC 6.3.2.1). Genes: panC (M529_17020, T0J2F9)
  (R)-pantoate + beta-alanine + ATP = (R)-pantothenate + AMP + diphosphate + H(+) [RHEA:10912]
